Predicted complex DNAJC12-KDM3B-NFIC-TH and others
Organism: Homo sapiens
Complex Portal accession: CPX-21793

Components:
1. TH (Tyrosine 3-monooxygenase, UniProt P07101)
2. NFIC (Nuclear factor 1 C-type, UniProt P08651)
3. ZBTB37 (Zinc finger and BTB domain-containing protein 37, UniProt Q5TC79)
4. KDM3B (Lysine-specific demethylase 3B, UniProt Q7LBC6)
5. ZBTB34 (Zinc finger and BTB domain-containing protein 34, UniProt Q8NCN2)
6. DNAJC12 (DnaJ homolog subfamily C member 12, UniProt Q9UKB3)

hu.MAP: huMAP3_10288.1
Evidence: machine learning method evidence used in automatic assertion (ECO:0008004)